Organism: Pisum sativum
Source: MapMan bin assignment (PLAZA 5.0)

Genes assigned to this bin (4):
Psat4g207280, Psat5g158600, Psat5g187360, Psat5g052000

MapMan bin: Lipid metabolism > lipid degradation > phospholipase activities > phospholipase C activities > phospholipase C (nPLC)
Identifier: 5.7.2.3.1
Parent bin: Lipid metabolism > lipid degradation > phospholipase activities > phospholipase C activities
